beta-Lactam resistance - Actimicrobium sp. CCC2.4
KEGG pathway actb01501
Organism: Actimicrobium sp. CCC2.4 (Prokaryotes > Bacteria > Betaproteobacteria > Actimicrobium)
Projected from a reference pathway through KEGG orthologs, so not all of it need apply to this organism.
Class: Human Diseases > Drug resistance: antimicrobial

The beta-lactam antibiotics are the most widely used group of antibiotics, which exert their effect by interfering with the structural crosslinking of peptidoglycans in bacterial cell walls. Over the past decades, a rapid increase in the number of beta-lactam-resistant clinical isolates is observed. Bacterial resistance to beta-lactam antibiotics can be achieved by any of the following strategies: producing inactivating enzymes called beta-lactamases, altering the beta-lactam targets of penicillin-binding proteins (PBPs), reducing transport of beta-lactams into the periplasmic space via changes in porins, and using the mechanisms for exclusion of beta-lactams by way of efflux pumps. Resistance may result from intrinsic properties of organisms, through gene mutations, and through plasmid- and transposon-specified genes.

## Interactions and regulation (reference wiring, genes placed by orthology)
* ampC inhibits beta-Lactam antibiotics.
* beta-Lactam antibiotics inhibits RHM62_00485 [mrcA]/RHM62_10225 [mrcA], mrdA, RHM62_04305 [ftsI] and the complex of RHM62_02010 [acrB] group (RHM62_02010 [acrB], RHM62_05040 [acrB], RHM62_16860 [acrB], RHM62_18885 [acrB]) + RHM62_02015 [acrA] group (RHM62_02015 [acrA], RHM62_05045 [acrA], RHM62_16855 [acrA], RHM62_18890 [acrA]) + RHM62_11955 [tolC] group (RHM62_11955 [tolC], RHM62_18420 [tolC], RHM62_05035 [oprM], RHM62_07840 [oprM], RHM62_15995 [oprM]).
* beta-Lactam antibiotics indirectly activates RHM62_02585 [ampG].
* RHM62_02585 [ampG] indirectly activates nagZ.

## Genes
* RHM62_02585: AmpG family muropeptide MFS transporter [K08218]
* nagZ (RHM62_08685): beta-N-acetylhexosaminidase [K01207; EC 3.2.1.52]
* ampC (RHM62_01270): class C beta-lactamase [K01467; EC 3.5.2.6]
* RHM62_02015: efflux RND transporter periplasmic adaptor subunit [K03585]
* RHM62_05045: efflux RND transporter periplasmic adaptor subunit [K03585]
* RHM62_16855: efflux RND transporter periplasmic adaptor subunit [K03585]
* RHM62_18890: efflux RND transporter periplasmic adaptor subunit [K03585]
* RHM62_02010: efflux RND transporter permease subunit [K18138]
* RHM62_05040: efflux RND transporter permease subunit [K18138]
* RHM62_16860: efflux RND transporter permease subunit [K18138]
* RHM62_18885: efflux RND transporter permease subunit [K18138]
* RHM62_05035: efflux transporter outer membrane subunit [K18139]
* RHM62_07840: efflux transporter outer membrane subunit [K18139]
* RHM62_15995: efflux transporter outer membrane subunit [K18139]
* RHM62_11955: TolC family protein [K12340]
* RHM62_18420: TolC family outer membrane protein [K12340]
* RHM62_00485: penicillin-binding protein 1A [K05366; EC 2.4.99.28, 3.4.16.4]
* RHM62_10225: penicillin-binding protein 1A [K05366; EC 2.4.99.28, 3.4.16.4]
* mrdA (RHM62_02660): penicillin-binding protein 2 [K05515; EC 3.4.16.4]
* RHM62_04305: penicillin-binding protein 2 [K03587; EC 3.4.16.4]
